TNPO1: predicted functional interactions
Reactome functional interaction network. Organism: Homo sapiens.

TNPO1 has a predicted functional interaction (classifier score) with HEATR3 (0.92), IPO4 (0.97), IPO5 (0.97), IPO7 (0.98), IPO8 (0.95), IPO9 (0.88), KPNA2 (0.92), KPNA3 (0.93), KPNA4 (0.88), KPNA6 (0.92), KPNB1 (0.98), MYH9 (0.88), NUP153 (0.93), NUP155 (0.94), NUP205 (0.90), NUP50 (0.90), NUP54 (0.90), NUTF2 (0.89), RANBP2 (0.91), RANBP6 (0.92), TNPO2 (0.96), TNPO3 (0.94), TUBA1A (0.89), XPO1 (0.88).